Lelliottia_amnigena_S47_bc47_testmultiplegenomes (TheMEMOLab/SalmonMicrobialGenomeAtlas_SMGA): Galactose metabolism
Organism: Lelliottia amnigena
18 reactions and 20 genes.
The model file names no subsystems; reactions are grouped by the subsystem or pathway that their identifiers have in BiGG, VMH, KEGG or MetaCyc, so a group may be only a fragment of its pathway.

- UDPglucose <=> UDPgalactose in the cytosol. UDP glucose 4 epimerase (EC 5.1.3.2), encoded by Lelliottia_amnigena_S47_bc47__testmultiplegenomes.RAST.CDS.1537 or Lelliottia_amnigena_S47_bc47__testmultiplegenomes.RAST.CDS.2465.
- UDPglucose + Alpha-D-Galactose 1-phosphate <=> D-Glucose 1-phosphate + UDPgalactose in the cytosol. UDP glucose alpha D galactose 1 phosphate uridylyltransferase (EC 2.7.7.12), encoded by Lelliottia_amnigena_S47_bc47__testmultiplegenomes.RAST.CDS.2466.
- D-Galactonate => H2O + 2-Dehydro-3-deoxy-D-galactonate in the cytosol. D Galactonate hydro lyase (EC 4.2.1.6), encoded by Lelliottia_amnigena_S47_bc47__testmultiplegenomes.RAST.CDS.3879.
- ATP + 2-Dehydro-3-deoxy-D-galactonate => H+ + ADP + 2-Dehydro-3-deoxy-D-galactonate 6-phosphate in the cytosol. ATP 2 dehydro 3 deoxy galactonokinase (EC 2.7.1.178, 2.7.1.58), encoded by Lelliottia_amnigena_S47_bc47__testmultiplegenomes.RAST.CDS.3881.
- 2-Dehydro-3-deoxy-D-galactonate 6-phosphate <=> Pyruvate + Glyceraldehyde 3-phosphate in the cytosol. 2 dehydro 3 deoxy D galactonate 6 phosphate D glyceraldehyde 3 phosphate lyase pyruvate forming (EC 4.1.2.21, 4.1.2.55), encoded by Lelliottia_amnigena_S47_bc47__testmultiplegenomes.RAST.CDS.3880.
- D-Tagatose 1,6-biphosphate <=> Dihydroxyacetone phosphate + Glyceraldehyde 3-phosphate in the cytosol. D tagatose 1 6 bisphosphate D glyceraldehyde 3 phosphate lyase glycerone phosphate forming (EC 4.1.2.40), encoded by Lelliottia_amnigena_S47_bc47__testmultiplegenomes.RAST.CDS.4582 or Lelliottia_amnigena_S47_bc47__testmultiplegenomes.RAST.CDS.4575.
- H2O + Stachyose => D-Galactose + Raffinose in the cytosol. R03634 (EC 3.2.1.22), encoded by Lelliottia_amnigena_S47_bc47__testmultiplegenomes.RAST.CDS.3985.
- ATP + D-Galactose => H+ + ADP + Alpha-D-Galactose 1-phosphate in the cytosol. ATP D galactose 1 phosphotransferase (EC 2.7.1.6), encoded by Lelliottia_amnigena_S47_bc47__testmultiplegenomes.RAST.CDS.2467.
- UTP + Alpha-D-Galactose 1-phosphate => Diphosphate + UDPgalactose in the cytosol. UTP alpha D galactose 1 phosphate uridylyltransferase (EC 2.7.7.10), encoded by Lelliottia_amnigena_S47_bc47__testmultiplegenomes.RAST.CDS.2466.
- H2O + Melibiose <=> D-Glucose + D-Galactose in the cytosol. melibiose galactohydrolase (EC 3.2.1.22), encoded by Lelliottia_amnigena_S47_bc47__testmultiplegenomes.RAST.CDS.3985.
- H2O + Raffinose => Sucrose + D-Galactose in the cytosol. Raffinose galactohydrolase (EC 3.2.1.22), encoded by Lelliottia_amnigena_S47_bc47__testmultiplegenomes.RAST.CDS.3985.
- H2O + Sucrose => D-Glucose + D-Fructose in the cytosol. sucrose glucohydrolase (EC 3.2.1.10, 3.2.1.20, 3.2.1.48), encoded by Lelliottia_amnigena_S47_bc47__testmultiplegenomes.RAST.CDS.1426.
- H2O + Raffinose => D-Fructose + Melibiose in the cytosol. Raffinose fructohydrolase (EC 3.2.1.26), encoded by Lelliottia_amnigena_S47_bc47__testmultiplegenomes.RAST.CDS.1341.
- H2O + N Acetyl D galactosamine 6 phosphate C8H16NO9P <=> Acetate + D Galactosamine 6 phosphate C6H14NO8P in the cytosol. N acetyl D galactosamine 6 phosphate amidohydrolase (EC 3.5.1.25), encoded by Lelliottia_amnigena_S47_bc47__testmultiplegenomes.RAST.CDS.2529.
- H2O + D Galactosamine 6 phosphate C6H14NO8P <=> H+ + Ammonium + D-Tagatose 6-phosphate in the cytosol. R08365 (EC 5.3.1.-), encoded by Lelliottia_amnigena_S47_bc47__testmultiplegenomes.RAST.CDS.4571.
- ATP + D-Tagatose 6-phosphate <=> H+ + ADP + D-Tagatose 1,6-biphosphate in the cytosol. ATP D tagatose 6 phosphate 1 phosphotransferase (EC 2.7.1.11, 2.7.1.144, 2.7.1.56), encoded by Lelliottia_amnigena_S47_bc47__testmultiplegenomes.RAST.CDS.4011 or (Lelliottia_amnigena_S47_bc47__testmultiplegenomes.RAST.CDS.1926 or Lelliottia_amnigena_S47_bc47__testmultiplegenomes.RAST.CDS.1925).
- H2O + Mannotriose (beta-1,4) => D-Galactose + Melibiose in the cytosol. R05549 (EC 3.2.1.22), encoded by Lelliottia_amnigena_S47_bc47__testmultiplegenomes.RAST.CDS.3985.
- nprsphis + Galactitol <=> Galactitol 1-phosphate + phis in the cytosol. Protein Npai phosphohistidine sugar Npai phosphotransferase (EC 2.7.1.69), encoded by Lelliottia_amnigena_S47_bc47__testmultiplegenomes.RAST.CDS.307 or (Lelliottia_amnigena_S47_bc47__testmultiplegenomes.RAST.CDS.3632 or Lelliottia_amnigena_S47_bc47__testmultiplegenomes.RAST.CDS.306).

Genes: Lelliottia_amnigena_S47_bc47__testmultiplegenomes.RAST.CDS.1537, Lelliottia_amnigena_S47_bc47__testmultiplegenomes.RAST.CDS.2465, Lelliottia_amnigena_S47_bc47__testmultiplegenomes.RAST.CDS.2466, Lelliottia_amnigena_S47_bc47__testmultiplegenomes.RAST.CDS.1426, Lelliottia_amnigena_S47_bc47__testmultiplegenomes.RAST.CDS.3880, Lelliottia_amnigena_S47_bc47__testmultiplegenomes.RAST.CDS.4582, Lelliottia_amnigena_S47_bc47__testmultiplegenomes.RAST.CDS.4575, Lelliottia_amnigena_S47_bc47__testmultiplegenomes.RAST.CDS.2467, Lelliottia_amnigena_S47_bc47__testmultiplegenomes.RAST.CDS.3985, Lelliottia_amnigena_S47_bc47__testmultiplegenomes.RAST.CDS.1341, Lelliottia_amnigena_S47_bc47__testmultiplegenomes.RAST.CDS.3879, Lelliottia_amnigena_S47_bc47__testmultiplegenomes.RAST.CDS.4011, Lelliottia_amnigena_S47_bc47__testmultiplegenomes.RAST.CDS.1926, Lelliottia_amnigena_S47_bc47__testmultiplegenomes.RAST.CDS.1925, Lelliottia_amnigena_S47_bc47__testmultiplegenomes.RAST.CDS.3881, Lelliottia_amnigena_S47_bc47__testmultiplegenomes.RAST.CDS.2529, Lelliottia_amnigena_S47_bc47__testmultiplegenomes.RAST.CDS.307, Lelliottia_amnigena_S47_bc47__testmultiplegenomes.RAST.CDS.3632, Lelliottia_amnigena_S47_bc47__testmultiplegenomes.RAST.CDS.306, Lelliottia_amnigena_S47_bc47__testmultiplegenomes.RAST.CDS.4571